Mureine biosynthesis in Methanosalsum zhilinae DSM 4017

Genome GCF_000217995.1 (Euryarchaeota); 1 of 11 orthologous groups present.

- MurF, UDP-N-acetylmuramyl pentapeptide synthase (COG0770; EC 6.3.2.10): MZHIL_RS02405 (WP_013897783.1, 461 aa)
Not found in this genome: MurA (COG0766), MurB (COG0812), MurC (COG0773), MurD (COG0771), MurE (COG0769), Rfe (COG0472), MurG (COG0707), MurI (COG0796), DdlA (COG1181), Alr (COG0787)
